L-lysine biosynthesis via DAP pathway in Oenococcus oeni PSU-1

Class: Amino-acid biosynthesis. Proteins placed by automatic annotation (unreviewed entries).

Sub-pathway: (S)-tetrahydrodipicolinate from L-aspartate
Step 1 of 4: aspartate kinase (EC 2.7.2.4). Genes: OEOE_1544 (Q04DS2)
  L-aspartate + ATP = 4-phospho-L-aspartate + ADP [RHEA:23776]
Step 2 of 4: aspartate-semialdehyde dehydrogenase (EC 1.2.1.11). Genes: asd (OEOE_0776, Q04FR9)
  L-aspartate 4-semialdehyde + phosphate + NADP(+) = 4-phospho-L-aspartate + NADPH + H(+) [RHEA:24284]

Sub-pathway: L-lysine from DL-2,6-diaminopimelate
Step 1 of 1: diaminopimelate decarboxylase (EC 4.1.1.20). Genes: lysA (OEOE_0771, Q04FS4)
  meso-2,6-diaminopimelate + H(+) = L-lysine + CO2 [RHEA:15101]

Sub-pathway: LL-2,6-diaminopimelate from (S)-tetrahydrodipicolinate (succinylase route)
Step 3 of 3: succinyl-diaminopimelate desuccinylase (EC 3.5.1.18). Genes: OEOE_0991 (Q04F72)
  N-succinyl-(2S,6S)-2,6-diaminopimelate + H2O = (2S,6S)-2,6-diaminopimelate + succinate [RHEA:22608]
